Organism: Lupinus albus
Source: MapMan bin assignment (PLAZA 5.0)

Genes assigned to this bin (2):
- Lalb_Chr01g0003161
- Lalb_Chr03g0026131

MapMan bin: Coenzyme metabolism > chlorophyll metabolism > chlorophyll biosynthesis > magnesium-chelatase complex > accessory component GUN4
Identifier: 7.13.1.1.4
Parent bin: Coenzyme metabolism > chlorophyll metabolism > chlorophyll biosynthesis > magnesium-chelatase complex
